Riboflavin biosynthesis in Varunaivibrio sulfuroxidans

Class: Cofactor biosynthesis. Proteins placed by automatic annotation (unreviewed entries).

Sub-pathway: 2-hydroxy-3-oxobutyl phosphate from D-ribulose 5-phosphate
Step 1 of 1: 3,4-dihydroxy-2-butanone-4-phosphate synthase (EC 4.1.99.12). Genes: ribB (EDD55_102304, A0A4R3JEF2)
  D-ribulose 5-phosphate = (2S)-2-hydroxy-3-oxobutyl phosphate + formate + H(+) [RHEA:18457]

Sub-pathway: 5-amino-6-(D-ribitylamino)uracil from GTP
Step 1 of 4: GTP cyclohydrolase II (EC 3.5.4.25). Genes: ribA (EDD55_101172, A0A4V2UP76)
  GTP + 4 H2O = 2,5-diamino-6-hydroxy-4-(5-phosphoribosylamino)-pyrimidine + formate + 2 phosphate + 3 H(+) [RHEA:23704]
Step 2 of 4: diaminohydroxyphosphoribosylaminopyrimidine deaminase (EC 3.5.4.26); 5-amino-6-(5-phosphoribosylamino)uracil reductase (EC 1.1.1.193). Genes: EDD55_102302 (A0A4R3JHJ5)
  2,5-diamino-6-hydroxy-4-(5-phosphoribosylamino)-pyrimidine + H2O + H(+) = 5-amino-6-(5-phospho-D-ribosylamino)uracil + NH4(+) [RHEA:21868]
  5-amino-6-(5-phospho-D-ribitylamino)uracil + NADP(+) = 5-amino-6-(5-phospho-D-ribosylamino)uracil + NADPH + H(+) [RHEA:17845]

Sub-pathway: riboflavin from 2-hydroxy-3-oxobutyl phosphate and 5-amino-6-(D-ribitylamino)uracil
Step 1 of 2: 6,7-dimethyl-8-ribityllumazine synthase (EC 2.5.1.78). Genes: ribH (EDD55_102305, A0A4R3JG40)
  (2S)-2-hydroxy-3-oxobutyl phosphate + 5-amino-6-(D-ribitylamino)uracil = 6,7-dimethyl-8-(1-D-ribityl)lumazine + phosphate + 2 H2O + H(+) [RHEA:26152]
